Pathway: Glutathione metabolism - Gimesia panareensis
KEGG pathway gpn00480
Organism: Gimesia panareensis (Prokaryotes > Bacteria > Planctomycetota > Gimesia)
Genes are placed on KEGG's reference pathway by orthology. The organism may not use every step.
Class: Metabolism > Metabolism of other amino acids

## Reactions
  L-Glutamate => gamma-L-Glutamyl-L-cysteine. ATP + L-Glutamate + L-Cysteine <=> ADP + Orthophosphate + gamma-L-Glutamyl-L-cysteine (R00894, EC 6.3.2.2). Catalysed by glutamate---cysteine ligase / carboxylate-amine ligase: ybdK (Pan110_07860).
  gamma-L-Glutamyl-L-cysteine => L-Cysteine + 5-Oxoproline. gamma-L-Glutamyl-L-cysteine <=> 5-Oxoproline + L-Cysteine (R02743, EC 4.3.2.9). Catalysed by gamma-glutamylcyclotransferase: Pan110_35450.
  5-Oxoproline => L-Glutamate. ATP + 5-Oxoproline + 2 H2O <=> ADP + Orthophosphate + L-Glutamate (R00251, EC 3.5.2.9). Catalysed by 5-oxoprolinase (ATP-hydrolysing): apc3 (Pan110_11940).
  Glutathione => Glutathione disulfide. Hydrogen peroxide + 2 Glutathione <=> Glutathione disulfide + 2 H2O (R00274, EC 1.11.1.9). Catalysed by glutathione peroxidase: gpx1 (Pan110_25730).
  Glutathione => Cys-Gly + L-Glutamate. Glutathione + H2O <=> Cys-Gly + L-Glutamate (R00494, EC 3.4.19.13). Catalysed by gamma-glutamyltranspeptidase / glutathione hydrolase: ggt (Pan110_58460).
  Cys-Gly => Glycine + L-Cysteine. Cys-Gly + H2O <=> L-Cysteine + Glycine (R00899, EC 3.4.11.1). Catalysed by leucyl aminopeptidase: pepA (Pan110_34860).
  Glutathione + L-Amino acid => (5-L-Glutamyl)-L-amino acid + Cys-Gly. Glutathione + L-Amino acid <=> Cys-Gly + (5-L-Glutamyl)-L-amino acid (R01262, EC 2.3.2.2). Catalysed by gamma-glutamyltranspeptidase / glutathione hydrolase: ggt.
  (5-L-Glutamyl)-L-amino acid <=> 5-Oxoproline + L-Amino acid (R03749, EC 4.3.2.9). Catalysed by gamma-glutamylcyclotransferase: Pan110_35450.
  R-S-Glutathione => R-S-Cysteinylglycine + L-Glutamate. R-S-Glutathione + H2O <=> R-S-Cysteinylglycine + L-Glutamate (R03916, EC 2.3.2.2). Catalysed by gamma-glutamyltranspeptidase / glutathione hydrolase: ggt.
  R-S-Cysteinylglycine => S-Substituted L-cysteine + Glycine. R-S-Cysteinylglycine + H2O <=> S-Substituted L-cysteine + Glycine (R04951, EC 3.4.11.1). Catalysed by leucyl aminopeptidase: pepA.
  NADP+ => NADPH. 6-Phospho-D-gluconate + NADP+ <=> D-Ribulose 5-phosphate + CO2 + NADPH + H+ (R01528, EC 1.1.1.44). Catalysed by 6-phosphogluconate dehydrogenase: gndA (Pan110_22430).
  NADP+ => NADPH. beta-D-Glucose 6-phosphate + NADP+ <=> D-Glucono-1,5-lactone 6-phosphate + NADPH + H+ (R02736, EC 1.1.1.363, 1.1.1.49). Catalysed by glucose-6-phosphate 1-dehydrogenase: zwf (Pan110_51430).
